Tetrahydrofolylpolyglutamate biosynthesis in Serpula lacrymans var. lacrymans S7.3

Class: Cofactor biosynthesis. Proteins placed by automatic annotation (unreviewed entries).

Member: tetrahydrofolate synthase (EC 6.3.2.17). Genes: SERLA73DRAFT_190127 (F8QF47)
  (6S)-5,6,7,8-tetrahydrofolyl-(gamma-L-Glu)(n) + L-glutamate + ATP = (6S)-5,6,7,8-tetrahydrofolyl-(gamma-L-Glu)(n+1) + ADP + phosphate + H(+) [RHEA:10580]
Other members. Genes: SERLA73DRAFT_183442 (F8PZW4)
